CDP-diacylglycerol biosynthesis in Lujinxingia litoralis

Class: Phospholipid metabolism. Proteins placed by automatic annotation (unreviewed entries).

Other members. Genes: DL240_13255 (A0A328C6R5), DL240_06670 (A0A328C8D5)
